Pathway: Fatty acid biosynthesis - Thermobacillus composti
KEGG pathway tco00061
Organism: Thermobacillus composti (Prokaryotes > Bacteria > Bacilli > Thermobacillus)
The steps and any description are KEGG's general ones. This genome's genes are matched to them by orthology.
Class: Metabolism > Lipid metabolism

Fatty acid biosynthesis, elongation (module M00083, complete in this genome)
1) Acetyl-[acyl-carrier protein] + Malonyl-[acyl-carrier protein] => Acetoacetyl-[acp]. Acetyl-[acyl-carrier protein] + Malonyl-[acyl-carrier protein] <=> Acetoacetyl-[acp] + CO2 + Acyl-carrier protein (R04355, EC 2.3.1.179). Catalysed by 3-oxoacyl-[acyl-carrier-protein] synthase II: Theco_2135.
2) Acetoacetyl-[acp] <=> (3R)-3-Hydroxybutanoyl-[acyl-carrier protein]. (3R)-3-Hydroxybutanoyl-[acyl-carrier protein] + NADP+ <=> Acetoacetyl-[acp] + NADPH + H+ (R04533, EC 1.1.1.100). Catalysed by 3-oxoacyl-[acyl-carrier protein] reductase: Theco_0869, Theco_2035, Theco_2137, Theco_2874, Theco_2918.
3) (3R)-3-Hydroxybutanoyl-[acyl-carrier protein] <=> But-2-enoyl-[acyl-carrier protein]. (3R)-3-Hydroxybutanoyl-[acyl-carrier protein] <=> But-2-enoyl-[acyl-carrier protein] + H2O (R04428, EC 4.2.1.59). Catalysed by 3-hydroxyacyl-[acyl-carrier-protein] dehydratase: Theco_3832.
4) But-2-enoyl-[acyl-carrier protein] <=> Butyryl-[acp]. Butyryl-[acp] + NAD+ <=> But-2-enoyl-[acyl-carrier protein] + NADH + H+ (R04429, EC 1.3.1.9). Catalysed by enoyl-[acyl-carrier protein] reductase I: Theco_3027. Alternatively: Butyryl-[acp] + NADP+ <=> But-2-enoyl-[acyl-carrier protein] + NADPH + H+ (R04430, EC 1.3.1.10). Catalysed by enoyl-[acyl-carrier protein] reductase I: Theco_3027.
5) Butyryl-[acp] + Malonyl-[acyl-carrier protein] => 3-Oxohexanoyl-[acp]. Butyryl-[acp] + Malonyl-[acyl-carrier protein] <=> 3-Oxohexanoyl-[acp] + CO2 + Acyl-carrier protein (R04952, EC 2.3.1.179). Catalysed by 3-oxoacyl-[acyl-carrier-protein] synthase II: Theco_2135.
6) 3-Oxohexanoyl-[acp] <=> (3R)-3-Hydroxyhexanoyl-[acyl-carrier protein]. (3R)-3-Hydroxyhexanoyl-[acyl-carrier protein] + NADP+ <=> 3-Oxohexanoyl-[acp] + NADPH + H+ (R04953, EC 1.1.1.100). Catalysed by 3-oxoacyl-[acyl-carrier protein] reductase: Theco_0869, Theco_2035, Theco_2137, Theco_2874, Theco_2918.
7) (3R)-3-Hydroxyhexanoyl-[acyl-carrier protein] <=> trans-Hex-2-enoyl-[acp]. (3R)-3-Hydroxyhexanoyl-[acyl-carrier protein] <=> trans-Hex-2-enoyl-[acp] + H2O (R04954, EC 4.2.1.59). Catalysed by 3-hydroxyacyl-[acyl-carrier-protein] dehydratase: Theco_3832.
8) trans-Hex-2-enoyl-[acp] <=> Hexanoyl-[acp]. Hexanoyl-[acp] + NAD+ <=> trans-Hex-2-enoyl-[acp] + NADH + H+ (R04955, EC 1.3.1.9). Catalysed by enoyl-[acyl-carrier protein] reductase I: Theco_3027. Alternatively: Hexanoyl-[acp] + NADP+ <=> trans-Hex-2-enoyl-[acp] + NADPH + H+ (R04956, EC 1.3.1.10). Catalysed by enoyl-[acyl-carrier protein] reductase I: Theco_3027.
9) Hexanoyl-[acp] + Malonyl-[acyl-carrier protein] => 3-Oxooctanoyl-[acp]. Hexanoyl-[acp] + Malonyl-[acyl-carrier protein] <=> 3-Oxooctanoyl-[acp] + CO2 + Acyl-carrier protein (R04957, EC 2.3.1.179). Catalysed by 3-oxoacyl-[acyl-carrier-protein] synthase II: Theco_2135.
10) 3-Oxooctanoyl-[acp] <=> (3R)-3-Hydroxyoctanoyl-[acyl-carrier protein]. (3R)-3-Hydroxyoctanoyl-[acyl-carrier protein] + NADP+ <=> 3-Oxooctanoyl-[acp] + NADPH + H+ (R04536, EC 1.1.1.100). Catalysed by 3-oxoacyl-[acyl-carrier protein] reductase: Theco_0869, Theco_2035, Theco_2137, Theco_2874, Theco_2918.
11) (3R)-3-Hydroxyoctanoyl-[acyl-carrier protein] <=> trans-Oct-2-enoyl-[acp]. (3R)-3-Hydroxyoctanoyl-[acyl-carrier protein] <=> trans-Oct-2-enoyl-[acp] + H2O (R04537, EC 4.2.1.59). Catalysed by 3-hydroxyacyl-[acyl-carrier-protein] dehydratase: Theco_3832.
12) trans-Oct-2-enoyl-[acp] <=> Octanoyl-[acp]. Octanoyl-[acp] + NAD+ <=> trans-Oct-2-enoyl-[acp] + NADH + H+ (R04958, EC 1.3.1.9). Catalysed by enoyl-[acyl-carrier protein] reductase I: Theco_3027. Alternatively: Octanoyl-[acp] + NADP+ <=> trans-Oct-2-enoyl-[acp] + NADPH + H+ (R04959, EC 1.3.1.10). Catalysed by enoyl-[acyl-carrier protein] reductase I: Theco_3027.
13) Octanoyl-[acp] + Malonyl-[acyl-carrier protein] => 3-Oxodecanoyl-[acp]. Octanoyl-[acp] + Malonyl-[acyl-carrier protein] <=> 3-Oxodecanoyl-[acp] + CO2 + Acyl-carrier protein (R04960, EC 2.3.1.179). Catalysed by 3-oxoacyl-[acyl-carrier-protein] synthase II: Theco_2135.
14) 3-Oxodecanoyl-[acp] <=> (3R)-3-Hydroxydecanoyl-[acyl-carrier protein]. (3R)-3-Hydroxydecanoyl-[acyl-carrier protein] + NADP+ <=> 3-Oxodecanoyl-[acp] + NADPH (R04534, EC 1.1.1.100). Catalysed by 3-oxoacyl-[acyl-carrier protein] reductase: Theco_0869, Theco_2035, Theco_2137, Theco_2874, Theco_2918.
15) (3R)-3-Hydroxydecanoyl-[acyl-carrier protein] <=> trans-Dec-2-enoyl-[acp]. (3R)-3-Hydroxydecanoyl-[acyl-carrier protein] <=> trans-Dec-2-enoyl-[acp] + H2O (R04535, EC 4.2.1.59). Catalysed by 3-hydroxyacyl-[acyl-carrier-protein] dehydratase: Theco_3832.
16) trans-Dec-2-enoyl-[acp] <=> Decanoyl-[acp]. Decanoyl-[acp] + NAD+ <=> trans-Dec-2-enoyl-[acp] + NADH + H+ (R04961, EC 1.3.1.9). Catalysed by enoyl-[acyl-carrier protein] reductase I: Theco_3027. Alternatively: Decanoyl-[acp] + NADP+ <=> trans-Dec-2-enoyl-[acp] + NADPH + H+ (R04962, EC 1.3.1.10). Catalysed by enoyl-[acyl-carrier protein] reductase I: Theco_3027.
17) Decanoyl-[acp] + Malonyl-[acyl-carrier protein] => 3-Oxododecanoyl-[acp]. Decanoyl-[acp] + Malonyl-[acyl-carrier protein] <=> 3-Oxododecanoyl-[acp] + CO2 + Acyl-carrier protein (R04963, EC 2.3.1.179). Catalysed by 3-oxoacyl-[acyl-carrier-protein] synthase II: Theco_2135.
18) 3-Oxododecanoyl-[acp] <=> (3R)-3-Hydroxydodecanoyl-[acyl-carrier protein]. (3R)-3-Hydroxydodecanoyl-[acyl-carrier protein] + NADP+ <=> 3-Oxododecanoyl-[acp] + NADPH + H+ (R04964, EC 1.1.1.100). Catalysed by 3-oxoacyl-[acyl-carrier protein] reductase: Theco_0869, Theco_2035, Theco_2137, Theco_2874, Theco_2918.
19) (3R)-3-Hydroxydodecanoyl-[acyl-carrier protein] <=> trans-Dodec-2-enoyl-[acp]. (3R)-3-Hydroxydodecanoyl-[acyl-carrier protein] <=> trans-Dodec-2-enoyl-[acp] + H2O (R04965, EC 4.2.1.59). Catalysed by 3-hydroxyacyl-[acyl-carrier-protein] dehydratase: Theco_3832.
20) trans-Dodec-2-enoyl-[acp] <=> Dodecanoyl-[acyl-carrier protein]. Dodecanoyl-[acyl-carrier protein] + NAD+ <=> trans-Dodec-2-enoyl-[acp] + NADH + H+ (R04724, EC 1.3.1.9). Catalysed by enoyl-[acyl-carrier protein] reductase I: Theco_3027. Alternatively: Dodecanoyl-[acyl-carrier protein] + NADP+ <=> trans-Dodec-2-enoyl-[acp] + NADPH + H+ (R04725, EC 1.3.1.10). Catalysed by enoyl-[acyl-carrier protein] reductase I: Theco_3027.
21) Dodecanoyl-[acyl-carrier protein] + Malonyl-[acyl-carrier protein] => 3-Oxotetradecanoyl-[acp]. Dodecanoyl-[acyl-carrier protein] + Malonyl-[acyl-carrier protein] <=> 3-Oxotetradecanoyl-[acp] + CO2 + Acyl-carrier protein (R04726, EC 2.3.1.179). Catalysed by 3-oxoacyl-[acyl-carrier-protein] synthase II: Theco_2135.
22) 3-Oxotetradecanoyl-[acp] <=> (3R)-3-Hydroxytetradecanoyl-[acyl-carrier protein]. (3R)-3-Hydroxytetradecanoyl-[acyl-carrier protein] + NADP+ <=> 3-Oxotetradecanoyl-[acp] + NADPH + H+ (R04566, EC 1.1.1.100). Catalysed by 3-oxoacyl-[acyl-carrier protein] reductase: Theco_0869, Theco_2035, Theco_2137, Theco_2874, Theco_2918.
23) (3R)-3-Hydroxytetradecanoyl-[acyl-carrier protein] <=> trans-Tetradec-2-enoyl-[acp]. (3R)-3-Hydroxytetradecanoyl-[acyl-carrier protein] <=> trans-Tetradec-2-enoyl-[acp] + H2O (R04568, EC 4.2.1.59). Catalysed by 3-hydroxyacyl-[acyl-carrier-protein] dehydratase: Theco_3832.
24) trans-Tetradec-2-enoyl-[acp] <=> Tetradecanoyl-[acp]. Tetradecanoyl-[acp] + NAD+ <=> trans-Tetradec-2-enoyl-[acp] + NADH + H+ (R04966, EC 1.3.1.9). Catalysed by enoyl-[acyl-carrier protein] reductase I: Theco_3027. Alternatively: Tetradecanoyl-[acp] + NADP+ <=> trans-Tetradec-2-enoyl-[acp] + NADPH + H+ (R04967, EC 1.3.1.10). Catalysed by enoyl-[acyl-carrier protein] reductase I: Theco_3027.
25) Tetradecanoyl-[acp] + Malonyl-[acyl-carrier protein] => 3-Oxohexadecanoyl-[acp]. Tetradecanoyl-[acp] + Malonyl-[acyl-carrier protein] <=> 3-Oxohexadecanoyl-[acp] + CO2 + Acyl-carrier protein (R04968, EC 2.3.1.179). Catalysed by 3-oxoacyl-[acyl-carrier-protein] synthase II: Theco_2135.
26) 3-Oxohexadecanoyl-[acp] <=> (3R)-3-Hydroxypalmitoyl-[acyl-carrier protein]. (3R)-3-Hydroxypalmitoyl-[acyl-carrier protein] + NADP+ <=> 3-Oxohexadecanoyl-[acp] + NADPH + H+ (R04543, EC 1.1.1.100). Catalysed by 3-oxoacyl-[acyl-carrier protein] reductase: Theco_0869, Theco_2035, Theco_2137, Theco_2874, Theco_2918.
27) (3R)-3-Hydroxypalmitoyl-[acyl-carrier protein] <=> trans-Hexadec-2-enoyl-[acp]. (3R)-3-Hydroxypalmitoyl-[acyl-carrier protein] <=> trans-Hexadec-2-enoyl-[acp] + H2O (R04544, EC 4.2.1.59). Catalysed by 3-hydroxyacyl-[acyl-carrier-protein] dehydratase: Theco_3832.
28) trans-Hexadec-2-enoyl-[acp] <=> Hexadecanoyl-[acp]. Hexadecanoyl-[acp] + NAD+ <=> trans-Hexadec-2-enoyl-[acp] + NADH + H+ (R04969, EC 1.3.1.9). Catalysed by enoyl-[acyl-carrier protein] reductase I: Theco_3027. Alternatively: Hexadecanoyl-[acp] + NADP+ <=> trans-Hexadec-2-enoyl-[acp] + NADPH + H+ (R04970, EC 1.3.1.10). Catalysed by enoyl-[acyl-carrier protein] reductase I: Theco_3027.

Fatty acid biosynthesis, initiation (module M00082, complete in this genome)
1) Acetyl-CoA <=> Malonyl-CoA. ATP + Acetyl-CoA + HCO3- <=> ADP + Orthophosphate + Malonyl-CoA (R00742, EC 6.4.1.2). Catalysed by acetyl-CoA carboxylase, biotin carboxylase subunit: Theco_1977; acetyl-CoA carboxylase carboxyl transferase subunit alpha: Theco_2617; acetyl-CoA carboxylase carboxyl transferase subunit beta: Theco_2618; acetyl-CoA carboxylase biotin carboxyl carrier protein: Theco_1978.
2) Malonyl-CoA => Malonyl-[acyl-carrier protein]. Malonyl-CoA + Acyl-carrier protein <=> CoA + Malonyl-[acyl-carrier protein] (R01626, EC 2.3.1.39). Catalysed by [acyl-carrier-protein] S-malonyltransferase: Theco_2138.
3) From the substrate of step 1: Acetyl-CoA => Acetyl-[acyl-carrier protein]. Reaction R01624. No gene is listed for this step.
4) Acetyl-[acyl-carrier protein] + Malonyl-[acyl-carrier protein] => Acetoacetyl-[acp]. Reaction R04355 (Theco_2135), as in step 1 of module M00083.
- Alternative to steps 3-4: Acetyl-CoA + Malonyl-[acyl-carrier protein] => Acetoacetyl-[acp]. Acetyl-CoA + Malonyl-[acyl-carrier protein] <=> Acetoacetyl-[acp] + CoA + CO2 (R10707, EC 2.3.1.180). Catalysed by 3-oxoacyl-[acyl-carrier-protein] synthase III: Theco_1166, Theco_2139.

Further reactions
- Acyl-[acyl-carrier protein] + Malonyl-[acyl-carrier protein] => 3-Oxoacyl-[acyl-carrier protein]. Acyl-[acyl-carrier protein] + Malonyl-[acyl-carrier protein] <=> 3-Oxoacyl-[acyl-carrier protein] + CO2 + Acyl-carrier protein (R02768, EC 2.3.1.179). Catalysed by 3-oxoacyl-[acyl-carrier-protein] synthase II: Theco_2135.
- 3-Oxoacyl-[acyl-carrier protein] <=> (3R)-3-Hydroxyacyl-[acyl-carrier protein]. (3R)-3-Hydroxyacyl-[acyl-carrier protein] + NADP+ <=> 3-Oxoacyl-[acyl-carrier protein] + NADPH + H+ (R02767, EC 1.1.1.100). Catalysed by 3-oxoacyl-[acyl-carrier protein] reductase: Theco_0869, Theco_2035, Theco_2137, Theco_2874, Theco_2918.
- (3R)-3-Hydroxyacyl-[acyl-carrier protein] <=> trans-2,3-Dehydroacyl-[acyl-carrier protein]. (3R)-3-Hydroxyacyl-[acyl-carrier protein] <=> trans-2,3-Dehydroacyl-[acyl-carrier protein] + H2O (R10208, EC 4.2.1.59). Catalysed by 3-hydroxyacyl-[acyl-carrier-protein] dehydratase: Theco_3832.
- trans-2,3-Dehydroacyl-[acyl-carrier protein] <=> Acyl-[acyl-carrier protein]. Acyl-[acyl-carrier protein] + NAD+ <=> trans-2,3-Dehydroacyl-[acyl-carrier protein] + NADH + H+ (R01403, EC 1.3.1.9). Catalysed by enoyl-[acyl-carrier protein] reductase I: Theco_3027.
- trans-2,3-Dehydroacyl-[acyl-carrier protein] <=> Acyl-[acyl-carrier protein]. Acyl-[acyl-carrier protein] + NADP+ <=> trans-2,3-Dehydroacyl-[acyl-carrier protein] + NADPH + H+ (R01404, EC 1.3.1.10). Catalysed by enoyl-[acyl-carrier protein] reductase I: Theco_3027.
- Hexadecanoyl-[acp] + Malonyl-[acyl-carrier protein] => 3-Oxostearoyl-[acp]. Hexadecanoyl-[acp] + Malonyl-[acyl-carrier protein] <=> 3-Oxostearoyl-[acp] + Acyl-carrier protein + CO2 (R07762, EC 2.3.1.179). Catalysed by 3-oxoacyl-[acyl-carrier-protein] synthase II: Theco_2135.
- 3-Oxostearoyl-[acp] <=> (3R)-3-Hydroxyoctadecanoyl-[acyl-carrier protein]. 3-Oxostearoyl-[acp] + NADPH + H+ <=> (3R)-3-Hydroxyoctadecanoyl-[acyl-carrier protein] + NADP+ (R07763, EC 1.1.1.100). Catalysed by 3-oxoacyl-[acyl-carrier protein] reductase: Theco_0869, Theco_2035, Theco_2137, Theco_2874, Theco_2918.
- (3R)-3-Hydroxyoctadecanoyl-[acyl-carrier protein] <=> (2E)-Octadecenoyl-[acp]. (3R)-3-Hydroxyoctadecanoyl-[acyl-carrier protein] <=> (2E)-Octadecenoyl-[acp] + H2O (R07764, EC 2.3.1.-, 4.2.1.-). Catalysed by 3-hydroxyacyl-[acyl-carrier-protein] dehydratase: Theco_3832.
- (2E)-Octadecenoyl-[acp] <=> Octadecanoyl-[acyl-carrier protein]. (2E)-Octadecenoyl-[acp] + NADH + H+ <=> Octadecanoyl-[acyl-carrier protein] + NAD+ (R07765, EC 1.3.1.9). Catalysed by enoyl-[acyl-carrier protein] reductase I: Theco_3027.

Other genes on the map
- Theco_2136: acyl carrier protein [K02078]

Modules complete in this genome
- Fatty acid biosynthesis, initiation (M00082)
- Fatty acid biosynthesis, elongation (M00083)
